A KEGG organism pathway
Organism: Anolis carolinensis (green anole) (Eukaryotes > Animals > Reptiles > Squamata)
Genes are placed on KEGG's reference pathway by orthology. The organism may not use every step.

[Genes]
* pold1 (100564729): DNA polymerase delta 1, catalytic subunit [K02327; EC 2.7.7.7]
* pold2 (100553924): DNA polymerase delta 2, accessory subunit [K02328]
* ssbp1 (100557227): single stranded DNA binding protein 1 [K03111]
* pold3 (100559358): DNA polymerase delta 3, accessory subunit [K03504]
* pold4 (100558195): DNA polymerase delta 4, accessory subunit [K03505]
* pcna (100560949): proliferating cell nuclear antigen [K04802]
* rpa1 (100556142): replication protein A1 [K07466]
* mlh1 (100555611): mutL homolog 1 [K08734]
* msh2 (100562005): mutS homolog 2 [K08735]
* msh3 (100554606): mutS homolog 3 [K08736]
* msh6 (100562407): mutS homolog 6 [K08737]
* mlh3 (100552500): mutL homolog 3 [K08739]
* rpa2 (100554910): replication protein A2 [K10739]
* rpa3 (100553184): replication protein A3 [K10740]
* exo1 (100564366): exonuclease 1 [K10746; EC 3.1.-.-]
* lig1 (100565521): DNA ligase 1 [K10747; EC 6.5.1.1, 6.5.1.6, 6.5.1.7]
* rfc1 (100555731): replication factor C subunit 1 [K10754]
* rfc4 (100561657): replication factor C subunit 4 [K10755]
* rfc2 (100562656): replication factor C subunit 2 [K10755]
* rfc3 (100558796): replication factor C subunit 3 [K10756]
* rfc5 (100562628): replication factor C subunit 5 [K10756]
* pms2 (100564282): PMS1 homolog 2, mismatch repair system component [K10858]

This pathway is Mismatch repair - Anolis carolinensis (green anole).
KEGG pathway acs03430
Class: Genetic Information Processing > Replication and repair
